Regulation of sister chromatid separation at the metaphase-anaphase transition
Organism: Pan troglodytes. WikiPathways WP4240.
This pathway was inferred from Homo sapiens pathway WP4240.gpml (WP4240_r137090) with a 100.0% conversion rate.
Classified as: cell cycle pathway, mitotic

In prometaphase, highly condensed chromosomes establish bipolar attachments to the mitotic spindle. Unattached or mal-orientated chromosomes generate a signal to delay the onset of anaphase until all pairs of sister chromatids are properly aligned on the metaphase plate. This signal is transduced by a relay of spindle-checkpoint proteins, including MAD1, MAD2, BUB1, BUBR1, BUB3 and centrosome protein E (CENPE), which inhibits cell division cycle 20 (CDC20)-mediated activation of an E3 ubiquitin ligase, the anaphase promoting complex/cyclosome (APC/C). Following attachment and alignment of all the chromosomes at metaphase, the checkpoint signal is silenced and APC/C initiates the ubiquitin-dependent degradation of securin and activation of separase. Separase in turn cleaves a multiprotein complex termed cohesin, which creates physical links between sister chromatids to initiate anaphase.
This process may be of interest in colorectal cancer, specifically in terms of the chromosome instability phenotype, which could result from defects in pathways that ensure accurate chromosome segregation. Protein phosphorylation sites were added based on information from PhosphoSitePlus (R), www.phosphosite.org.

Adapted from Pino et al.

Proteins on this pathway have targeted assays available via the CPTAC Assay Portal.

Steps of the pathway (the order is not curated; it follows the arrows of the diagram):
1. (MAD1L1, MAD2L1, BUB1, BUB1B, BUB3, CENPE) -| CDC20:APC complex
2. ESPL1:PTTG1 complex -> PTTG1 {Ub} (catalysed by CDC20:APC complex)
3. PTTG1 {Ub} -> Ubiquitin-mediated degradation
4. SMC1A:SMC3:RAD21:STAG1 complex -> Separation of sister chromatids
5. ESPL1 -> ESPL1 (catalysed by CDC20:APC complex)
6. ESPL1 modifies RAD21

Gene products (14): MAD1L1, ESPL1, CDC20, SMC1A, MAD2L1, BUB1, BUB1B, BUB3, CENPE, APC, PTTG1, SMC3, RAD21, STAG1

Diagram labels: Anaphase; Chromosomes separate; Spindle checkpoint ON; Spindle checkpoint OFF
References:
- Pino MS et al. (2010) The chromosomal instability pathway in colon cancer. Gastroenterology. PMID 20420946